Organism: Mus musculus (translated from human by orthology)

Regulation collected from pathway and interaction resources:
Ar (Androgen receptor) regulates transcription of [this gene product] [HTRIdb; PMID 20610535]
Irx1 (Iroquois-class homeodomain protein IRX-1) induces transcription of [this gene product] [SIGNOR; PMID 20440264]
Myc (Myc proto-oncogene protein) regulates transcription of [this gene product] [HTRIdb; PMID 18414489]

Target: Ermap
Identifier: Q9JLN5
Protein name: Erythroid membrane-associated protein